# DNA damage response > DNA damage sensing and signalling

Organism: Daucus carota
Source: MapMan bin assignment (PLAZA 5.0)

DNA damage response > DNA damage sensing and signalling > DNA double-strand break response kinase (ATM) (1):
DCAR_026136

DNA damage response > DNA damage sensing and signalling > DNA damage response regulator (SOG1) (2):
DCAR_023688, DCAR_021729

DNA damage response > DNA damage sensing and signalling > DNA damage checkpoint activation (9):
- DCAR_022421
- DCAR_021353
- DCAR_003352
- DCAR_021700
- DCAR_008203
- DCAR_023086
- DCAR_014038
- DCAR_032083
- DCAR_003586

Identifier: 14.1
Parent bin: DNA damage response
Child terms with annotated genes: DNA damage response > DNA damage sensing and signalling > DNA double-strand break response kinase (ATM) (1); DNA damage response > DNA damage sensing and signalling > DNA damage response regulator (SOG1) (2); DNA damage response > DNA damage sensing and signalling > DNA damage checkpoint activation (9)
